A KEGG organism pathway
Organism: Mammaliicoccus sciuri (Prokaryotes > Bacteria > Bacilli > Mammaliicoccus)
Projected from a reference pathway through KEGG orthologs, so not all of it need apply to this organism.

## Reaction sequence 1
1. Acetyl-CoA <=> Acetyl phosphate. Acetyl-CoA + Orthophosphate <=> CoA + Acetyl phosphate (R00230, EC 2.3.1.8). Catalysed by phosphate acetyltransferase: pta (CEP64_11330).
2. Acetyl phosphate <=> Acetate. ATP + Acetate <=> ADP + Acetyl phosphate (R00315, EC 2.7.2.1). Catalysed by acetate kinase: CEP64_04735.

## Further reactions
- L-Glutamate => 2-Oxoglutarate. L-Glutamate + NAD+ + H2O <=> 2-Oxoglutarate + Ammonia + NADH + H+ (R00243, EC 1.4.1.2). Catalysed by glutamate dehydrogenase: CEP64_00120, CEP64_08890.
- L-Alanine <=> Pyruvate. L-Alanine + NAD+ + H2O <=> Pyruvate + Ammonia + NADH + H+ (R00396, EC 1.4.1.1). Catalysed by alanine dehydrogenase: ald (CEP64_04745).

Name of this pathway: Taurine and hypotaurine metabolism - Mammaliicoccus sciuri
KEGG pathway sscu00430
Class: Metabolism > Metabolism of other amino acids

## Modules complete in this genome
- Phosphate acetyltransferase-acetate kinase pathway, acetyl-CoA => acetate (M00579)
